MapMan bin: Chromatin organisation > histone modifications > histone deacetylation > HD1 histone deacetylase family
Species: Ostreococcus lucimarinus
Database: MapMan bin assignment (Mercator4 X4, Ensembl Plants 39)
Identifier: 12.3.2.1
Parent bin: Chromatin organisation > histone modifications > histone deacetylation
Child terms with annotated genes: Chromatin organisation > histone modifications > histone deacetylation > HD1 histone deacetylase family > class-I histone deacetylase (2); Chromatin organisation > histone modifications > histone deacetylation > HD1 histone deacetylase family > class-II histone deacetylase (3); Chromatin organisation > histone modifications > histone deacetylation > HD1 histone deacetylase family > class-III histone deacetylase (2); Chromatin organisation > histone modifications > histone deacetylation > HD1 histone deacetylase family > HDA9-PWR deacetylation complex (2)

Chromatin organisation > histone modifications > histone deacetylation > HD1 histone deacetylase family > class-I histone deacetylase (2):
Hda, Hda2

Chromatin organisation > histone modifications > histone deacetylation > HD1 histone deacetylase family > class-II histone deacetylase (3):
HDA3501, HDA3505, HDA3509

Chromatin organisation > histone modifications > histone deacetylation > HD1 histone deacetylase family > class-III histone deacetylase (2):
- HDA3502 (hypothetical protein)
- HDA3508 (hypothetical protein)

Chromatin organisation > histone modifications > histone deacetylation > HD1 histone deacetylase family > HDA9-PWR deacetylation complex (2):
Hda, OSTLU_24137
